# Predicted complex GPD2-SLC39A8
Organism: Homo sapiens
Complex Portal accession: CPX-14760

Components:
1. GPD2 (Glycerol-3-phosphate dehydrogenase, mitochondrial, UniProt P43304)
2. SLC39A8 (Metal cation symporter ZIP8, UniProt Q9C0K1)

hu.MAP: huMAP3_00794.1
Evidence: machine learning method evidence used in automatic assertion (ECO:0008004)